One subsystem of ecModel_batch_curated (Yeast-Species-GEMs, ec_Kluyveromyces_lactis_GEM), a genome-scale metabolic model of Kluyveromyces lactis: 24 reactions and 2 genes.

reaction | equation | compartment | EC | gene rule | PMID
PI 4-P 5-kinase (1-16:0, 2-16:1), nucleus | ATP + 1-phosphatidyl-1D-myo-inositol 4-phosphate (1-16:0, 2-16:1) → ADP + H+ + 1-phosphatidyl-1D-myo-inositol 4,5-bisphosphate (1-16:0, 2-16:1) | nucleus | 2.7.1.68 | MSS4 [Q6CY01_KLULA] | -
PI 4-P 5-kinase (1-16:1, 2-16:1), nucleus | ATP + 1-phosphatidyl-1D-myo-inositol 4-phosphate (1-16:1, 2-16:1) → ADP + H+ + 1-phosphatidyl-1D-myo-inositol 4,5-bisphosphate (1-16:1, 2-16:1) | nucleus | 2.7.1.68 | MSS4 [Q6CY01_KLULA] | -
PI 4-P 5-kinase (1-18:0, 2-16:1), nucleus | ATP + 1-phosphatidyl-1D-myo-inositol 4-phosphate (1-18:0, 2-16:1) → ADP + H+ + 1-phosphatidyl-1D-myo-inositol 4,5-bisphosphate (1-18:0, 2-16:1) | nucleus | 2.7.1.68 | MSS4 [Q6CY01_KLULA] | -
PI 4-P 5-kinase (1-18:1, 2-16:1), nucleus | ATP + 1-phosphatidyl-1D-myo-inositol 4-phosphate (1-18:1, 2-16:1) → ADP + H+ + 1-phosphatidyl-1D-myo-inositol 4,5-bisphosphate (1-18:1, 2-16:1) | nucleus | 2.7.1.68 | MSS4 [Q6CY01_KLULA] | -
PI 4-P 5-kinase (1-16:0, 2-18:1), nucleus | ATP + 1-phosphatidyl-1D-myo-inositol 4-phosphate (1-16:0, 2-18:1) → ADP + H+ + 1-phosphatidyl-1D-myo-inositol 4,5-bisphosphate (1-16:0, 2-18:1) | nucleus | 2.7.1.68 | MSS4 [Q6CY01_KLULA] | -
PI 4-P 5-kinase (1-16:1, 2-18:1), nucleus | ATP + 1-phosphatidyl-1D-myo-inositol 4-phosphate (1-16:1, 2-18:1) → ADP + H+ + 1-phosphatidyl-1D-myo-inositol 4,5-bisphosphate (1-16:1, 2-18:1) | nucleus | 2.7.1.68 | MSS4 [Q6CY01_KLULA] | -
PI 4-P 5-kinase (1-18:0, 2-18:1), nucleus | ATP + 1-phosphatidyl-1D-myo-inositol 4-phosphate (1-18:0, 2-18:1) → ADP + H+ + 1-phosphatidyl-1D-myo-inositol 4,5-bisphosphate (1-18:0, 2-18:1) | nucleus | 2.7.1.68 | MSS4 [Q6CY01_KLULA] | -
PI 4-P 5-kinase (1-18:1, 2-18:1), nucleus | ATP + 1-phosphatidyl-1D-myo-inositol 4-phosphate (1-18:1, 2-18:1) → ADP + H+ + 1-phosphatidyl-1D-myo-inositol 4,5-bisphosphate (1-18:1, 2-18:1) | nucleus | 2.7.1.68 | MSS4 [Q6CY01_KLULA] | -
PI 4-P 5-kinase (1-16:0, 2-16:1), cell envelope | ATP + 1-phosphatidyl-1D-myo-inositol 4-phosphate (1-16:0, 2-16:1) → H+ + ADP + 1-phosphatidyl-1D-myo-inositol 4,5-bisphosphate (1-16:0, 2-16:1) | cell envelope | 2.7.1.68 | MSS4 [Q6CY01_KLULA] | -
PI 4-P 5-kinase (1-16:1, 2-16:1), cell envelope | ATP + 1-phosphatidyl-1D-myo-inositol 4-phosphate (1-16:1, 2-16:1) → H+ + ADP + 1-phosphatidyl-1D-myo-inositol 4,5-bisphosphate (1-16:1, 2-16:1) | cell envelope | 2.7.1.68 | MSS4 [Q6CY01_KLULA] | -
PI 4-P 5-kinase (1-18:0, 2-16:1), cell envelope | ATP + 1-phosphatidyl-1D-myo-inositol 4-phosphate (1-18:0, 2-16:1) → H+ + ADP + 1-phosphatidyl-1D-myo-inositol 4,5-bisphosphate (1-18:0, 2-16:1) | cell envelope | 2.7.1.68 | MSS4 [Q6CY01_KLULA] | -
PI 4-P 5-kinase (1-18:1, 2-16:1), cell envelope | ATP + 1-phosphatidyl-1D-myo-inositol 4-phosphate (1-18:1, 2-16:1) → H+ + ADP + 1-phosphatidyl-1D-myo-inositol 4,5-bisphosphate (1-18:1, 2-16:1) | cell envelope | 2.7.1.68 | MSS4 [Q6CY01_KLULA] | -
PI 4-P 5-kinase (1-16:0, 2-18:1), cell envelope | ATP + 1-phosphatidyl-1D-myo-inositol 4-phosphate (1-16:0, 2-18:1) → H+ + ADP + 1-phosphatidyl-1D-myo-inositol 4,5-bisphosphate (1-16:0, 2-18:1) | cell envelope | 2.7.1.68 | MSS4 [Q6CY01_KLULA] | -
PI 4-P 5-kinase (1-16:1, 2-18:1), cell envelope | ATP + 1-phosphatidyl-1D-myo-inositol 4-phosphate (1-16:1, 2-18:1) → H+ + ADP + 1-phosphatidyl-1D-myo-inositol 4,5-bisphosphate (1-16:1, 2-18:1) | cell envelope | 2.7.1.68 | MSS4 [Q6CY01_KLULA] | -
PI 4-P 5-kinase (1-18:0, 2-18:1), cell envelope | ATP + 1-phosphatidyl-1D-myo-inositol 4-phosphate (1-18:0, 2-18:1) → H+ + ADP + 1-phosphatidyl-1D-myo-inositol 4,5-bisphosphate (1-18:0, 2-18:1) | cell envelope | 2.7.1.68 | MSS4 [Q6CY01_KLULA] | -
PI 4-P 5-kinase (1-18:1, 2-18:1), cell envelope | ATP + 1-phosphatidyl-1D-myo-inositol 4-phosphate (1-18:1, 2-18:1) → H+ + ADP + 1-phosphatidyl-1D-myo-inositol 4,5-bisphosphate (1-18:1, 2-18:1) | cell envelope | 2.7.1.68 | MSS4 [Q6CY01_KLULA] | -
PC phospholipase D (1-16:0, 2-16:1), cell envelope (No1) | phosphatidylcholine (1-16:0, 2-16:1) [cell envelope] + H2O [cell envelope] + 0.00029869 prot_Q6CJ54 [cytoplasm] → choline [cell envelope] + H+ [cell envelope] + phosphatidate (1-16:0, 2-16:1) [cell envelope] | several | - | SPO14 [Q6CJ54_KLULA] | -
PC phospholipase D (1-16:1, 2-16:1), cell envelope (No1) | H2O [cell envelope] + phosphatidylcholine (1-16:1, 2-16:1) [cell envelope] + 0.00029869 prot_Q6CJ54 [cytoplasm] → choline [cell envelope] + H+ [cell envelope] + phosphatidate (1-16:1, 2-16:1) [cell envelope] | several | - | SPO14 [Q6CJ54_KLULA] | -
PC phospholipase D (1-18:0, 2-16:1), cell envelope (No1) | H2O [cell envelope] + phosphatidylcholine (1-18:0, 2-16:1) [cell envelope] + 0.00029869 prot_Q6CJ54 [cytoplasm] → choline [cell envelope] + H+ [cell envelope] + phosphatidate (1-18:0, 2-16:1) [cell envelope] | several | - | SPO14 [Q6CJ54_KLULA] | -
PC phospholipase D (1-18:1, 2-16:1), cell envelope (No1) | H2O [cell envelope] + phosphatidylcholine (1-18:1, 2-16:1) [cell envelope] + 0.00029869 prot_Q6CJ54 [cytoplasm] → choline [cell envelope] + H+ [cell envelope] + phosphatidate (1-18:1, 2-16:1) [cell envelope] | several | - | SPO14 [Q6CJ54_KLULA] | -
PC phospholipase D (1-16:0, 2-18:1), cell envelope (No1) | H2O [cell envelope] + phosphatidylcholine (1-16:0, 2-18:1) [cell envelope] + 0.00029869 prot_Q6CJ54 [cytoplasm] → choline [cell envelope] + H+ [cell envelope] + phosphatidate (1-16:0, 2-18:1) [cell envelope] | several | - | SPO14 [Q6CJ54_KLULA] | -
PC phospholipase D (1-16:1, 2-18:1), cell envelope (No1) | H2O [cell envelope] + phosphatidylcholine (1-16:1, 2-18:1) [cell envelope] + 0.00029869 prot_Q6CJ54 [cytoplasm] → choline [cell envelope] + H+ [cell envelope] + phosphatidate (1-16:1, 2-18:1) [cell envelope] | several | - | SPO14 [Q6CJ54_KLULA] | -
PC phospholipase D (1-18:0, 2-18:1), cell envelope (No1) | H2O [cell envelope] + phosphatidylcholine (1-18:0, 2-18:1) [cell envelope] + 0.00029869 prot_Q6CJ54 [cytoplasm] → choline [cell envelope] + H+ [cell envelope] + phosphatidate (1-18:0, 2-18:1) [cell envelope] | several | - | SPO14 [Q6CJ54_KLULA] | -
PC phospholipase D (1-18:1, 2-18:1), cell envelope (No1) | H2O [cell envelope] + phosphatidylcholine (1-18:1, 2-18:1) [cell envelope] + 0.00029869 prot_Q6CJ54 [cytoplasm] → choline [cell envelope] + H+ [cell envelope] + phosphatidate (1-18:1, 2-18:1) [cell envelope] | several | - | SPO14 [Q6CJ54_KLULA] | -

Genes: MSS4, SPO14

Subsystem: Endocytosis